Pathway: Aminobenzoate degradation - Thermoanaerobacter mathranii
KEGG pathway tmt00627
Organism: Thermoanaerobacter mathranii (Prokaryotes > Bacteria > Clostridia > Thermoanaerobacter)
Genes are placed on KEGG's reference pathway by orthology. The organism may not use every step.
Class: Metabolism > Xenobiotics biodegradation and metabolism

Reactions:
* Benzoyl phosphate => Benzoate. Benzoyl phosphate + H2O <=> Benzoate + Orthophosphate (R01421, EC 3.6.1.7). Catalysed by acylphosphatase: Tmath_1565.
* Benzamide => Benzoate. Benzamide + H2O <=> Benzoate + Ammonia (R05590, EC 3.5.1.4). Catalysed by amidase: Tmath_1698.

Compounds on the reference map, across all species:
Catechol; Anthranilate; Phenol; 4-Hydroxybenzoate; Benzoate; 2,3-Dihydroxybenzoate; 3,4-Dihydroxybenzoate; Benzaldehyde; Aniline; Feruloyl-CoA; p-Benzoquinone; Benzoyl-CoA; Hydroquinone; 4-Aminobenzoate; 3-Hydroxyanthranilate; 4-Hydroxybenzaldehyde; 4-Hydroxy-3-methoxy-benzaldehyde; 4-Nitrophenol; Crotonoyl-CoA; 1,2,3-Trihydroxybenzene; (S)-3-Hydroxybutanoyl-CoA; Gallate; Ferulate; o-Methoxyphenol; (R)-Mandelate; (S)-Mandelate; 2-Aminophenol; alpha-Oxo-benzeneacetic acid; Phloroglucinol; 2-Maleylacetate; 4-Nitrocatechol; Anthraniloyl-CoA; 4-Hydroxyaniline; Hydroxylaminobenzene; Phenolic phosphate; Benzene-1,2,4-triol; 4-Hydroxybenzoyl-CoA; (S)-4-Hydroxymandelate; 4-Nitrophenyl phosphate; 4-Hydroxyphenylglyoxylate; 2-Pyrone-4,6-dicarboxylate; 2-Aminomuconate semialdehyde; (1E)-4-Oxobut-1-ene-1,2,4-tricarboxylate; 4-Carboxy-2-hydroxymuconate semialdehyde; 2-Amino-5-oxocyclohex-1-enecarbonyl-CoA; 3-O-Methylgallate; Benzoyl phosphate; Vanillyl alcohol; 4-Aminobenzenesulfonate; Terephthalate; Parathion; Aminoparathion; Paraoxon; Diethylthiophosphoric acid; Diethylphosphoric acid; Vanillate; 4-Carboxy-4'-sulfoazobenzene; 4-Sulfocatechol; 3-Sulfomuconate; 4-Sulfolactone; Dihydrophloroglucinol; Nitrobenzene; Nitrosobenzene; 2-Hydroxy-1,4-benzoquinone; (R)-Mandelamide; 4-Hydroxy-3-methoxyphenyl-beta-hydroxypropanoyl-CoA; 1,4-Cyclohexanedione; Benzonitrile; Benzamide; Syringic acid; 3-Nitrophenol; 3-Hydroxyaminophenol; Aminohydroquinone; Phenylboronic acid; o-Nitrobenzoate; o-Hydroxylaminobenzoate; Cyclopropanecarboxylate; Cyclopropanecarboxyl-CoA; 3-Hydroxy-5-oxohexanoate; 3-Hydroxy-5-oxohexanoyl-CoA; Thiobenzamide; Thiobenzamide S-oxide; Thiobenzamide S,S-dioxide; 5-Carboxyvanillic acid; 4-Carboxy-2-hydroxy-6-methoxy-6-oxohexa-2,4-dienoate; 5,5'-Dehydrodivanillate; 2,2',3-Trihydroxy-3'-methoxy-5,5'-dicarboxybiphenyl; 4-[2-(5-Carboxy-2-hydroxy-3-methoxyphenyl)-2-oxoethylidene]-2-hydroxy-2-pentenedioate; 4-Aminocatechol; 4-Nitrobenzoate; 4-Hydroxylaminobenzoate

Related pathways:
* Tryptophan metabolism
